MapMan bin: Vesicle trafficking > ER export trafficking > vesicle tethering > TRAPP-I tethering complex > component TRAPPC1/BET5
Species: Cucumis sativus L.
Database: MapMan bin assignment (PLAZA 5.0)
Identifier: 22.1.3.1.1
Parent bin: Vesicle trafficking > ER export trafficking > vesicle tethering > TRAPP-I tethering complex

Genes assigned to this bin (1):
- CsaV3_5G000990
